# Nutrient uptake > nitrogen assimilation > nitrate uptake system > nitrate transceptor (NRT1.1)

Organism: Gossypium hirsutum
Source: MapMan bin assignment (PLAZA 5.0)

Genes assigned to this bin (7):
Gohir.A03G009000, Gohir.A03G009200, Gohir.A08G171200, Gohir.A12G219400, Gohir.D03G161700, Gohir.D03G161800, Gohir.D08G189500

Identifier: 25.1.2.1
Parent bin: Nutrient uptake > nitrogen assimilation > nitrate uptake system
